UMP biosynthesis via salvage pathway in Pistricoccus aurantiacus

Class: Pyrimidine metabolism. Proteins placed by automatic annotation (unreviewed entries).

Sub-pathway: UMP from uracil
Step 1 of 1: uracil phosphoribosyltransferase (EC 2.4.2.9). Genes: upp (FGL86_12540, A0A5B8SRL8)
  UMP + diphosphate = 5-phospho-alpha-D-ribose 1-diphosphate + uracil [RHEA:13017]
